GMP biosynthesis in Isoptericola variabilis 225

Class: Purine metabolism. Proteins placed by automatic annotation (unreviewed entries).

Sub-pathway: GMP from XMP (L-Gln route)
Step 1 of 1: GMP synthase (glutamine-hydrolyzing) (EC 6.3.5.2). Genes: guaA (Isova_0740, F6FWV4)
  XMP + L-glutamine + ATP + H2O = GMP + L-glutamate + AMP + diphosphate + 2 H(+) [RHEA:11680]
